A KEGG organism pathway
Organism: Scomber japonicus (chub mackerel) (Eukaryotes > Animals > Fishes > other Teleostei)
Genes are placed on KEGG's reference pathway by orthology. The organism may not use every step.

[Genes]
- neu1 (128374281): sialidase-1 [K01186; EC 3.2.1.18]
- man2c1 (128359288): alpha-mannosidase 2C1 [K01191; EC 3.2.1.24]
- manba (128375838): beta-mannosidase [K01192; EC 3.2.1.25]
- gba1 (128365991): lysosomal acid glucosylceramidase [K01201; EC 3.2.1.45]
- 128374033: tissue alpha-L-fucosidase-like [K01206; EC 3.2.1.51]
- fuca2 (128375922): plasma alpha-L-fucosidase [K01206; EC 3.2.1.51]
- engase (128379481): cytosolic endo-beta-N-acetylglucosaminidase [K01227; EC 3.2.1.96]
- aga (128363154): N(4)-(beta-N-acetylglucosaminyl)-L-asparaginase [K01444; EC 3.5.1.26]
- glb1 (128373928): beta-galactosidase [K12309; EC 3.2.1.23]
- man2b1 (128379790): lysosomal alpha-mannosidase isoform X1 [K12311; EC 3.2.1.24]
- man2b2 (128383823): epididymis-specific alpha-mannosidase [K12312; EC 3.2.1.24]
- neu4 (128360327): sialidase-4 [K12357; EC 3.2.1.18]
- 128371644: sialidase-3-like [K12357; EC 3.2.1.18]
- 128375593: sialidase-3-like [K12357; EC 3.2.1.18]
- 128375800: sialidase-3-like [K12357; EC 3.2.1.18]
- 128375801: sialidase-3-like [K12357; EC 3.2.1.18]
- 128375802: sialidase-3-like [K12357; EC 3.2.1.18]
- 128375803: sialidase-3-like [K12357; EC 3.2.1.18]
- hexa (128359400): beta-hexosaminidase subunit alpha [K12373; EC 3.2.1.52]
- hexb (128380476): beta-hexosaminidase subunit beta isoform X1 [K12373; EC 3.2.1.52]
- 128381205: LOW QUALITY PROTEIN: hexosaminidase D-like [K14459; EC 3.2.1.52]
- gba2 (128383930): non-lysosomal glucosylceramidase isoform X1 [K17108; EC 3.2.1.45]

This pathway is Other glycan degradation - Scomber japonicus (chub mackerel).
KEGG pathway sjo00511
Class: Metabolism > Glycan biosynthesis and metabolism
